Glycerol degradation via glycerol kinase pathway in Streptomyces zinciresistens K42

Class: Polyol metabolism. Proteins placed by automatic annotation (unreviewed entries).

Sub-pathway: sn-glycerol 3-phosphate from glycerol
Step 1 of 1: glycerol kinase (EC 2.7.1.30). Genes: glpK (SZN_14656, G2GBQ7), glpK (SZN_18396, G2GDV1)
  glycerol + ATP = sn-glycerol 3-phosphate + ADP + H(+) [RHEA:21644]
